Oxidative phosphorylation in Hypericibacter adhaerens

Class: Energy metabolism. Proteins placed by automatic annotation (unreviewed entries).

Member: cytochrome-c oxidase (EC 7.1.1.9). Genes: FRZ61_06780 (A0A5J6MTV1), ctaD (FRZ61_07700, A0A5J6MXA4)
  4 Fe(II)-[cytochrome c] + O2 + 8 H(+)(in) = 4 Fe(III)-[cytochrome c] + 2 H2O + 4 H(+)(out) [RHEA:11436]
Other members. Genes: fixP (FRZ61_06810, A0A5J6MT12)
